Organism: Nitrosomonas mobilis. Proteins placed by automatic annotation (unreviewed entries).

Sub-pathway: L-glutamate 5-semialdehyde from L-glutamate
Step 1 of 2: glutamate 5-kinase (EC 2.7.2.11). Genes: proB (NSMM_90094, A0A1G5SJF1)
  L-glutamate + ATP = L-glutamyl 5-phosphate + ADP [RHEA:14877]
Step 2 of 2: glutamate-5-semialdehyde dehydrogenase (EC 1.2.1.41). Genes: proA (NSMM_90074, A0A1G5SJD2)
  L-glutamate 5-semialdehyde + phosphate + NADP(+) = L-glutamyl 5-phosphate + NADPH + H(+) [RHEA:19541]

Sub-pathway: L-proline from L-glutamate 5-semialdehyde
Step 1 of 1: pyrroline-5-carboxylate reductase (EC 1.5.1.2). Genes: proC (NSMM_610028, A0A1G5SHF4)
  L-proline + NADP(+) = (S)-1-pyrroline-5-carboxylate + NADPH + 2 H(+) [RHEA:14109]
  L-proline + NAD(+) = (S)-1-pyrroline-5-carboxylate + NADH + 2 H(+) [RHEA:14105]

Pathway: L-proline biosynthesis (amino-acid biosynthesis) in Nitrosomonas mobilis.
